Amino acid metabolism > biosynthesis > aspartate family > aspartate-derived amino acids > methionine
Tarenaya hassleriana, MapMan bin assignment (PLAZA 5.0)

Identifier: 4.1.2.2.6
Parent bin: Amino acid metabolism > biosynthesis > aspartate family > aspartate-derived amino acids
Child terms with annotated genes: Amino acid metabolism > biosynthesis > aspartate family > aspartate-derived amino acids > methionine > transsulfuration pathway (3); Amino acid metabolism > biosynthesis > aspartate family > aspartate-derived amino acids > methionine > L-homocysteine S-methyltransferase activities (7); Amino acid metabolism > biosynthesis > aspartate family > aspartate-derived amino acids > methionine > S-methylmethionine cycle (6); Amino acid metabolism > biosynthesis > aspartate family > aspartate-derived amino acids > methionine > salvage pathway (7)

Amino acid metabolism > biosynthesis > aspartate family > aspartate-derived amino acids > methionine > transsulfuration pathway (3):
- THA.LOC104802959
- THA.LOC104821018
- THA.LOC104824410

Amino acid metabolism > biosynthesis > aspartate family > aspartate-derived amino acids > methionine > L-homocysteine S-methyltransferase activities (7):
- THA.LOC104815062
- THA.LOC104802877
- THA.LOC104820786
- THA.LOC104805775
- THA.LOC104827256
- THA.LOC104800239
- THA.LOC104823779

Amino acid metabolism > biosynthesis > aspartate family > aspartate-derived amino acids > methionine > S-methylmethionine cycle (6):
THA.LOC104823038, THA.LOC104809041, THA.LOC104824031, THA.LOC104800334, THA.LOC104825700, THA.LOC104808566

Amino acid metabolism > biosynthesis > aspartate family > aspartate-derived amino acids > methionine > salvage pathway (7):
- THA.LOC104799927
- THA.LOC104803049
- THA.LOC104807783
- THA.LOC104815342
- THA.LOC104819635
- THA.LOC104825376
- THA.LOC104826060
